FoF1-type ATP synthase in Sphingorhabdus SMR4y

Genome GCF_002218195.1 (Alphaproteobacteria); 8 of 12 orthologous groups present.

- AtpA, FoF1-type ATP synthase, alpha subunit (COG0056; EC 7.1.2.2): SPHFLASMR4Y_RS00670 (WP_089131841.1, 509 aa)
- AtpD, FoF1-type ATP synthase, beta subunit (COG0055; EC 7.1.2.2): SPHFLASMR4Y_RS00660 (WP_089131839.1, 481 aa)
- AtpG, FoF1-type ATP synthase, gamma subunit (COG0224; EC 7.1.2.2): SPHFLASMR4Y_RS00665 (WP_089131840.1, 291 aa)
- AtpH, FoF1-type ATP synthase, delta subunit (COG0712; EC 7.1.2.2): SPHFLASMR4Y_RS00675 (WP_089134590.1, 184 aa)
- AtpC, FoF1-type ATP synthase, epsilon subunit (COG0355; EC 7.1.2.2): SPHFLASMR4Y_RS00655 (WP_089131838.1, 85 aa)
- AtpB, FoF1-type ATP synthase, membrane subunit a (COG0356; EC 7.1.2.2): SPHFLASMR4Y_RS05870 (WP_089134710.1, 250 aa)
- AtpF, FoF1-type ATP synthase, membrane subunit b or b' (COG0711; EC 7.1.2.2): SPHFLASMR4Y_RS05855 (WP_089132723.1, 175 aa), SPHFLASMR4Y_RS05860 (WP_089132724.1, 161 aa)
- AtpZ, FoF1-type ATP synthase AtpZ/Atp1/AtpQ subunit, putative Ca2+/Mg2+ transporter (COG5336; EC 7.1.2.2): SPHFLASMR4Y_RS05875 (WP_089132726.1, 187 aa)
Not found in this genome: AtpE (COG0636), AtpI (COG3312), Atp1 (COG5756), AtpR (COG5757)
